MapMan bin: Carbohydrate metabolism > oxidative pentose phosphate pathway > non-oxidative phase > transaldolase
Species: Anthoceros agrestis
Database: MapMan bin assignment (PLAZA 5.0)
Identifier: 3.9.2.4
Parent bin: Carbohydrate metabolism > oxidative pentose phosphate pathway > non-oxidative phase

Genes assigned to this bin (1):
- AagrBONN_evm.TU.Sc2ySwM_228.2334
